stellatic acid biosynthesis in Penicillium freii
Subsystem of Pfreii (Penicillium-GEMs), a genome-scale metabolic model of Penicillium freii. It holds 4 reactions.
The model file names no subsystems; reactions are grouped by the subsystem or pathway that their identifiers have in BiGG, VMH, KEGG or MetaCyc, so a group may be only a fragment of its pathway.

reaction | equation | compartment | EC | gene rule | PMID
no name ENZRXN-24325 | geranylfarnesyl diphosphate -> diphosphate + stellata-2,6,19-triene | several | - | unknown gene | -
no name ENZRXN-24326 | stellata-2,6,19-triene + NADPH + oxygen (OXYGEN-MOLECULE_CCO-CYTOSOL) + H+ (PROTON_CCO-CYTOSOL) -> stellatic alcohol + NADP+ + H2O | several | - | unknown gene | -
no name ENZRXN-24327 | H+ (PROTON_CCO-CYTOSOL) + oxygen (OXYGEN-MOLECULE_CCO-CYTOSOL) + NADPH + stellatic alcohol -> 2 H2O + NADP+ + stellatic aldehyde | several | - | unknown gene | -
no name ENZRXN-24328 | NADPH + stellatic aldehyde + oxygen (OXYGEN-MOLECULE_CCO-CYTOSOL) -> stellatate + NADP+ + H2O | several | - | unknown gene | -